partial TCA cycle (obligate autotrophs) in Chordaria linearis
Subsystem of 16bestgem Chordaria linearis, a genome-scale metabolic model of Chordaria linearis. It holds 5 reactions and 15 genes.

reaction | equation | compartment | EC | gene rule | PMID
FUMHYDR-RXN: (S)-Malate hydro-lyase | (S)-malate <=> fumarate + H2O | cytosol | - | (C_linearis_contig36_9153_1) or (C_linearis_contig28_6999_1) or (C_linearis_contig58_12742_1) or (C_linearis_contig60_13252_1) or (C_linearis_contig58_12742_1 and C_linearis_contig58_12743_1) | -
RXN-14971 | an electron-transfer quinone + succinate <=> an electron-transfer quinol + fumarate | cytosol | - | (C_linearis_contig1_238_1) or (C_linearis_contig86_16190_1) or (C_linearis_contig68_14155_1) or (C_linearis_contig74_15039_1) or (C_linearis_contig3_7985_1) | -
ISOCITDEH-RXN: IDH (ambiguous) | D-threo-isocitrate + NADP+ <=> 2-oxoglutarate + CO2 + NADPH | cytosol | - | C_linearis_contig77_15277_1 | -
PEPCARBOX-RXN: phosphoenolpyruvate carboxylase | phosphoenolpyruvate + hydrogencarbonate => phosphate + oxaloacetate | cytosol | - | (C_linearis_contig23_5968_1) or (C_linearis_contig14_2941_1) | -
CITSYN-RXN: Citrate oxaloacetate-lyase ((pro-3S)-CH2COO- -> acetyl-CoA) | acetyl-CoA + H2O + oxaloacetate => citrate + CoA + H+ | cytosol | - | (C_linearis_contig27_6859_1) or (C_linearis_contig14_2876_1) | -

Genes: C_linearis_contig27_6859_1, C_linearis_contig14_2876_1, C_linearis_contig36_9153_1, C_linearis_contig28_6999_1, C_linearis_contig58_12742_1, C_linearis_contig60_13252_1, C_linearis_contig58_12743_1, C_linearis_contig77_15277_1, C_linearis_contig23_5968_1, C_linearis_contig14_2941_1, C_linearis_contig1_238_1, C_linearis_contig86_16190_1, C_linearis_contig68_14155_1, C_linearis_contig74_15039_1, C_linearis_contig3_7985_1